One subsystem of EMBL GEMs Celeribacter baekdonensis DSM 27375, a genome-scale metabolic model of Celeribacter baekdonensis DSM 27375: 99 reactions and 94 genes.
The model file names no subsystems; reactions are grouped by the subsystem or pathway that their identifiers have in BiGG, VMH, KEGG or MetaCyc, so a group may be only a fragment of its pathway.

1. 5-dehydro-D-gluconate reductase, EC 1.1.1.69
   5-Dehydro-D-gluconate + H+ + NADPH ⇌ D-Gluconate + NADP+  (cytosol)
   Genes: BLT54_RS07520

2. Gluconokinase, EC 2.7.1.12
   ATP + D-Gluconate → 6-Phospho-D-gluconate + ADP + H+  (cytosol)
   Genes: BLT54_RS01140

3. Arabinose-5-phosphate isomerase, EC 5.3.1.13
   D-Ribulose 5-phosphate ⇌ D-Arabinose 5-phosphate  (cytosol)
   Genes: BLT54_RS09375

4. Alcohol dehydrogenase (glycerol), EC 1.1.1.72
   D-Glyceraldehyde + H+ + NADH ⇌ Glycerol + NAD+  (cytosol)
   Genes: BLT54_RS02730 or BLT54_RS20310

5. Glycerol kinase, EC 2.7.1.30
   ATP + Glycerol → ADP + Glycerol 3-phosphate + H+  (cytosol)
   Genes: glpK or glpK

6. Glycerol-3-phosphate dehydrogenase (NADP), EC 1.1.1.94
   Glycerol 3-phosphate + NADP+ ⇌ Dihydroxyacetone phosphate + H+ + NADPH  (cytosol)
   Genes: WP_074644288.1 or WP_074644995.1

7. Glycerol-3-phosphatase, EC 3.1.3.21
   Glycerol 3-phosphate + H2O → Glycerol + Phosphate  (cytosol)
   Genes: BLT54_RS08890

8. Alcohol dehydrogenase (butanol), EC 1.1.1, 1.1.1.-
   NAD+ + Butanol ⇌ Butanal + H+ + NADH  (cytosol)
   Genes: BLT54_RS20310

9. Aldehyde dehydrogenase (butanal, NAD)
   Butanal + H2O + NAD+ → Butyrate (n-C4:0) + 2 H+ + NADH  (cytosol)
   Genes: BLT54_RS15945 or WP_074646588.1

10. Acetyl-CoA:butyrate-CoA transferase, EC 2.8.3.8
   Acetyl-CoA + Butyrate (n-C4:0) → Acetate + Butanoyl-CoA  (cytosol)
   Genes: (BLT54_RS04140 and BLT54_RS03890) or (BLT54_RS11235 and BLT54_RS11240)

11. Aldehyde dehydrogenase (phenylacetaldehyde, NAD), EC 1.2.1.5
   H2O + NAD+ + Phenylacetaldehyde ⇌ 2 H+ + NADH + Phenylacetic acid  (cytosol)
   Genes: BLT54_RS20430

12. Aldehyde dehydrogenase (propanal, NADP)
   H2O + NADP+ + Propanal → 2 H+ + NADPH + Propionate (n-C3:0)  (cytosol)
   Genes: adh

13. Propionate kinase, EC 2.7.2.15
   ADP + Propanoyl phosphate ⇌ ATP + Propionate (n-C3:0)  (cytosol)
   Genes: BLT54_RS10260

14. Allantoate amidohydrolase, EC 3.5.3.9
   Allantoate + 2 H+ + 2 H2O → CO2 + 2 Ammonium + (-)-Ureidoglycolate  (cytosol)

15. Altronate hydrolase, EC 4.2.1.7
   D-Altronate → 2-Dehydro-3-deoxy-D-gluconate + H2O  (cytosol)
   Genes: BLT54_RS13480

16. 2-dehydro-3-deoxygluconokinase, EC 2.7.1.45
   2-Dehydro-3-deoxy-D-gluconate + ATP → 2-Dehydro-3-deoxy-D-gluconate 6-phosphate + ADP + H+  (cytosol)
   Genes: BLT54_RS13485

17. L-fucose isomerase, EC 5.3.1.3
   D Arabinose ⇌ D-Ribulose  (cytosol)
   Genes: mutS

18. 3,5-cyclic-nucleotide phosphodiesterase
   H2O + Cyclic diguanosine monophosphate → H+ + 5-Phosphoguanylyl(3->5)guanosine  (cytosol)
   Genes: BLT54_RS01660 or ctrA or BLT54_RS01590 or BLT54_RS09305 or BLT54_RS17505

19. 2,4-dihydroxyhept-2-ene-1,7-dioic acid aldolase, EC 4.1.2.52
   2,4-Dihydroxyhept-2-enedioate → Pyruvate + Succinic semialdehyde  (cytosol)
   Genes: BLT54_RS03505

20. 2-dehydro-3-deoxy-6-phosphogalactonate aldolase, EC 4.1.2.55
   2-Dehydro-3-deoxy-D-galactonate 6-phosphate ⇌ Glyceraldehyde 3-phosphate + Pyruvate  (cytosol)
   Genes: BLT54_RS11500

21. Deoxyribokinase, EC 2.7.1.15
   ATP + Deoxyribose → 2-Deoxy-D-ribose 5-phosphate + ADP + H+  (cytosol)
   Genes: BLT54_RS08045

22. Deoxyribose-phosphate aldolase, EC 4.1.2.4
   2-Deoxy-D-ribose 5-phosphate → Acetaldehyde + Glyceraldehyde 3-phosphate  (cytosol)
   Genes: WP_074643594.1

23. Aldehyde dehydrogenase (acetaldehyde, NAD), EC 1.2.1.5
   Acetaldehyde + H2O + NAD+ → Acetate + 2 H+ + NADH  (cytosol)
   Genes: BLT54_RS07635 or adh or WP_074645449.1 or BLT54_RS15945 or WP_074646588.1

24. Aldehyde dehydrogenase (acetaldehyde, NADP), EC 1.2.1.5
   Acetaldehyde + H2O + NADP+ → Acetate + 2 H+ + NADPH  (cytosol)
   Genes: adh

25. Phosphopentomutase 2 (deoxyribose), EC 5.4.2.7
   2-Deoxy-D-ribose 1-phosphate ⇌ 2-Deoxy-D-ribose 5-phosphate  (cytosol)
   Genes: BLT54_RS12745

26. Beta-fructofuranosidase, EC 3.2.1.26
   H2O + Sucrose 6-phosphate → D-Fructose + D-Glucose 6-phosphate  (cytosol)
   Genes: cobU

27. Hexokinase (D-fructose:ATP), EC 2.7.1.4
   ATP + D-Fructose → ADP + D-Fructose 6-phosphate + H+  (cytosol)
   Genes: BLT54_RS03690 or BLT54_RS18815

28. D-fructose 6-phosphate phosphatase
   D-Fructose 6-phosphate + H2O → D-Fructose + Phosphate  (cytosol)
   Genes: BLT54_RS08890

29. Xylose isomerase, EC 5.3.1.5
   D-Glucose ⇌ D-Fructose  (cytosol)
   Genes: xylA

30. Mannose-6-phosphate isomerase, EC 5.3.1.8
   D-Mannose 6-phosphate ⇌ D-Fructose 6-phosphate  (cytosol)

31. Phosphoglucomutase, EC 5.4.2.5
   D-Glucose 1-phosphate ⇌ D-Glucose 6-phosphate  (cytosol)
   Genes: WP_074646248.1 or BLT54_RS18990

32. Glycerol-2-phosphate phosphatase, EC 3.1.3.19
   Glycerol 2-phosphate + H2O → Glycerol + Phosphate  (cytosol)
   Genes: BLT54_RS04725

33. Galactarate dehydratase, EC 4.2.1.42
   D-Galactarate → 5-Dehydro-4-deoxy-D-glucarate + H2O  (cytosol)
   Genes: BLT54_RS13480

34. 5-dehydro-4-deoxyglucarate aldolase, EC 4.1.2.20
   5-Dehydro-4-deoxy-D-glucarate → 2-Hydroxy-3-oxopropanoate + Pyruvate  (cytosol)

35. Hydroxypyruvate isomerase, EC 5.3.1.22
   Hydroxypyruvate ⇌ 2-Hydroxy-3-oxopropanoate  (cytosol)
   Genes: BLT54_RS08100 or BLT54_RS13410

36. Tartronate semialdehyde reductase, EC 1.1.1.60
   2-Hydroxy-3-oxopropanoate + H+ + NADH ⇌ (R)-Glycerate + NAD+  (cytosol)
   Genes: BLT54_RS01160 or BLT54_RS12450

37. L-galactonate oxidoreductase, EC 1.1.1.
   L-Galactonate + NAD+ → H+ + NADH + D-Tagaturonate  (cytosol)
   Genes: BLT54_RS13470

38. Tagaturonate reductase, EC 1.1.1.58
   D-Altronate + NAD+ ⇌ H+ + NADH + D-Tagaturonate  (cytosol)
   Genes: BLT54_RS13475

39. Galactonate dehydratase, EC 4.2.1.6
   D-Galactonate → 2-Dehydro-3-deoxy-D-galactonate + H2O  (cytosol)
   Genes: BLT54_RS11500 or BLT54_RS17360

40. 2-dehydro-3-deoxygalactonokinase, EC 2.7.1.58
   2-Dehydro-3-deoxy-D-galactonate + ATP → 2-Dehydro-3-deoxy-D-galactonate 6-phosphate + ADP + H+  (cytosol)
   Genes: BLT54_RS11495

41. Glucuronate isomerase (D-glucuronate), EC 5.3.1.12
   D-Glucuronate ⇌ D-Fructuronate  (cytosol)

42. Mannonate oxidoreductase, EC 1.1.1.57
   D-Mannonate + NAD+ ⇌ D-Fructuronate + H+ + NADH  (cytosol)
   Genes: BLT54_RS10920 or BLT54_RS15685

43. Hydroxypyruvate reductase (NADH), EC 1.1.1.81
   H+ + Hydroxypyruvate + NADH → (R)-Glycerate + NAD+  (cytosol)
   Genes: BLT54_RS06750 or BLT54_RS08380 or serA or BLT54_RS18670 or BLT54_RS21285

44. Hydroxypyruvate reductase (NADPH), EC 1.1.1.81
   H+ + Hydroxypyruvate + NADPH → (R)-Glycerate + NADP+  (cytosol)
   Genes: BLT54_RS08380 or BLT54_RS18670

45. Ketoinositol reductase
   Myo-Inositol + NADP+ ⇌ H+ + NADPH + 2-Inosose  (cytosol)
   Genes: BLT54_RS15730 or iolG

46. Lactaldehyde dehydrogenase, EC 1.2.1.22
   H2O + L-Lactaldehyde + NAD+ → 2 H+ + L-Lactate + NADH  (cytosol)
   Genes: BLT54_RS02730 or adh or BLT54_RS15945 or WP_074646588.1

47. Lacaldehyde reductase (S-propane-1,2-diol forming), EC 1.1.1.77
   H+ + L-Lactaldehyde + NADH ⇌ (S)-Propane-1,2-diol + NAD+  (cytosol)

48. 2-methylcitrate dehydratase, EC 4.2.1.79
   2-Methylcitrate → Cis-2-Methylaconitate + H2O  (cytosol)

49. 2-methylisocitrate dehydratase, EC 4.2.1.99
   Cis-2-Methylaconitate + H2O ⇌ Methylisocitrate  (cytosol)
   Genes: acnA

50. D-mannonate hydrolyase, EC 4.2.1.8
   D-Mannonate → 2-Dehydro-3-deoxy-D-gluconate + H2O  (cytosol)

51. Maltose trehalose isomerase, EC 5.4.99.16
   Trehalose ⇌ Maltose  (cytosol)
   Genes: BLT54_RS19940

52. Amylomaltase (maltotriose), EC 2.4.1.25
   Maltose + Maltotriose → D-Glucose + Maltotetraose  (cytosol)
   Genes: malQ

53. Amylomaltase (maltotetraose), EC 2.4.1.25
   Maltose + Maltotetraose → D-Glucose + Maltopentaose  (cytosol)
   Genes: malQ

54. Amylomaltase (maltopentaose), EC 2.4.1.25
   Maltose + Maltopentaose → D-Glucose + Maltohexaose  (cytosol)
   Genes: malQ

55. Amylomaltase (maltohexaose), EC 2.4.1.25
   Maltose + Maltohexaose → D-Glucose + Maltoheptaose  (cytosol)
   Genes: malQ

56. Maltodextrin glucosidase (maltoheptaose), EC 3.2.1.20
   H2O + Maltoheptaose → D-Glucose + Maltohexaose  (cytosol)
   Genes: WP_074641405.1

57. Maltodextrin glucosidase (maltohexaose), EC 3.2.1.20
   H2O + Maltohexaose → D-Glucose + Maltopentaose  (cytosol)
   Genes: WP_074641405.1

58. Maltodextrin glucosidase (maltopentaose), EC 3.2.1.74
   H2O + Maltopentaose → D-Glucose + Maltotetraose  (cytosol)
   Genes: WP_074641405.1

59. Maltodextrin glucosidase (maltotetraose)
   H2O + Maltotetraose → D-Glucose + Maltotriose  (cytosol)
   Genes: WP_074641405.1

60. Maltodextrin glucosidase (maltotriose), EC 3.2.1.20
   H2O + Maltotriose → D-Glucose + Maltose  (cytosol)
   Genes: WP_074641405.1

61. Maltodextrin phosphorylase (maltopentaose), EC 2.4.1.1
   Maltopentaose + Phosphate ⇌ D-Glucose 1-phosphate + Maltotetraose  (cytosol)
   Genes: BLT54_RS06170

62. Maltodextrin phosphorylase (maltohexaose), EC 2.4.1.1
   Maltohexaose + Phosphate ⇌ D-Glucose 1-phosphate + Maltopentaose  (cytosol)
   Genes: BLT54_RS06170

63. Maltodextrin phosphorylase (maltoheptaose), EC 2.4.1.1
   Maltoheptaose + Phosphate ⇌ D-Glucose 1-phosphate + Maltohexaose  (cytosol)
   Genes: BLT54_RS06170

64. Ring 1,2-phenylacetyl-CoA epoxidase (NADPH)
   H+ + NADPH + O2 + Phenylacetyl-CoA → H2O + NADP+ + Ring 1,2-epoxyphenylacetyl-CoA  (cytosol)

65. Ring 1,2-epoxyphenylacetyl-CoA isomerase (oxepin-CoA forming)
   Ring 1,2-epoxyphenylacetyl-CoA ⇌ 2-oxepin-2(3H)-ylideneacetyl-CoA  (cytosol)
   Genes: BLT54_RS02480

66. Oxepin-CoA hydrolase/ 3-oxo-5,6-dehydrosuberyl-CoA semialdehyde dehydrogenase (NADP+)
   2-oxepin-2(3H)-ylideneacetyl-CoA + 2 H2O + NADP+ → 3-oxo-5,6-dehydrosuberyl-CoA + 2 H+ + NADPH  (cytosol)
   Genes: BLT54_RS13260

67. 3-oxo-5,6-dehydrosuberyl-CoA thiolase, EC 2.3.1.223
   3-oxo-5,6-dehydrosuberyl-CoA + CoA → 2,3-dehydroadipyl-CoA + Acetyl-CoA  (cytosol)
   Genes: BLT54_RS02480 and pcaF

68. 2,3-dehydroadipyl-CoA hydratase, EC 4.2.1.17
   2,3-dehydroadipyl-CoA + H2O ⇌ (3S)-3-Hydroxyadipyl-CoA  (cytosol)
   Genes: BLT54_RS03980 or BLT54_RS14550

69. 3-hydroxyadipyl-CoA dehydrogenase (NAD+), EC 1.1.1.35
   (3S)-3-Hydroxyadipyl-CoA + NAD+ ⇌ H+ + NADH + 3-Oxoadipyl-CoA  (cytosol)

70. Acetyl-CoA:acetoacetyl-CoA transferase, EC 2.8.3.8
   Acetoacetate + Acetyl-CoA → Acetoacetyl-CoA + Acetate  (cytosol)
   Genes: BLT54_RS11235 and BLT54_RS11240

71. Acetyl-CoA:hexanoate-CoA transferase, EC 2.8.3.8
   Acetyl-CoA + Hexanoate (n-C6:0) → Acetate + Hexanoyl-CoA (n-C6:0CoA)  (cytosol)
   Genes: (BLT54_RS04140 and BLT54_RS03890) or (BLT54_RS11235 and BLT54_RS11240)

72. Phosphoglycolate phosphatase, EC 3.1.3.18
   2-Phosphoglycolate + H2O → Glycolate + Phosphate  (cytosol)
   Genes: BLT54_RS03245 or BLT54_RS05355 or BLT54_RS07170 or BLT54_RS10955

73. Glycolate oxidase
   Glycolate + Ubiquinone-8 → Glyoxylate + Ubiquinol-8  (cytosol)
   Genes: (BLT54_RS08140 and WP_074643580.1) or (BLT54_RS08140 and glcF and WP_074643580.1)

74. Glycolate oxidase
   Glycolate + Menaquinone 8 → Glyoxylate + Menaquinol 8  (cytosol)
   Genes: (BLT54_RS08140 and WP_074643580.1) or (BLT54_RS08140 and glcF and WP_074643580.1)

75. Glycolate oxidase
   2-Demethylmenaquinone 8 + Glycolate → 2-Demethylmenaquinol 8 + Glyoxylate  (cytosol)
   Genes: (BLT54_RS08140 and WP_074643580.1) or (BLT54_RS08140 and glcF and WP_074643580.1)

76. Phosphomannomutase, EC 5.4.2.8
   D-Mannose 1-phosphate ⇌ D-Mannose 6-phosphate  (cytosol)
   Genes: BLT54_RS09780 or BLT54_RS15050

77. Mannose 6-phosphate phosphatase
   H2O + D-Mannose 6-phosphate → D-Mannose + Phosphate  (cytosol)
   Genes: BLT54_RS08890 or BLT54_RS16470

78. Hexokinase (D-mannose:ATP), EC 2.7.1.7
   ATP + D-Mannose → ADP + H+ + D-Mannose 6-phosphate  (cytosol)

79. Pyruvate synthase
   2-Oxobutanoate + CoA + Ferredoxin (oxidized form 4:2) ⇌ CO2 + H+ + Propanoyl-CoA + Ferredoxin (reduced form 4:2)  (cytosol)

80. 4-methyl-2-oxopentaoate dehydrogenase (ferredoxin)
   4-Methyl-2-oxopentanoate + CoA + Ferredoxin (oxidized form 4:2) ⇌ CO2 + H+ + Isovaleryl-CoA + Ferredoxin (reduced form 4:2)  (cytosol)

81. 3-methyl-2-oxopentanoate dehydrogenase (ferredoxin)
   (S)-3-Methyl-2-oxopentanoate + CoA + Ferredoxin (oxidized form 4:2) ⇌ CO2 + H+ + 2-Methylbutanoyl-CoA + Ferredoxin (reduced form 4:2)  (cytosol)

82. 3-oxoacid CoA-transferase (Succinyl-CoA: 3-methylbutanoate)
   Succinyl-CoA + 3-Methylbutanoic acid ⇌ Succinate + Isovaleryl-CoA  (cytosol)

83. Propanoyl-CoA: succinate CoA-transferase, EC 2.8.3.1
   Propanoyl-CoA + Succinate → Propionate (n-C3:0) + Succinyl-CoA  (cytosol)
   Genes: WP_074643521.1

84. Methylmalonyl-CoA mutase
   Succinyl-CoA → (S)-Methylmalonyl-CoA  (cytosol)
   Genes: scpA

85. Methylmalonyl-CoA decarboxylase, EC 4.1.1.9
   H+ + (S)-Methylmalonyl-CoA → CO2 + Propanoyl-CoA  (cytosol)

86. Phosphate acetyltransferase, EC 2.3.1.8
   Phosphate + Propanoyl-CoA → CoA + Propanoyl phosphate  (cytosol)

87. Methylmalonyl-CoA epimerase, EC 5.1.99.1
   (R)-Methylmalonyl-CoA ⇌ (S)-Methylmalonyl-CoA  (cytosol)
   Genes: mce or BLT54_RS19500

88. Methylmalonyl-CoA mutase, EC 5.4.99.2
   Succinyl-CoA → (R)-Methylmalonyl-CoA  (cytosol)
   Genes: scpA

89. Phosphopentomutase, EC 5.4.2, 5.4.2.2, 5.4.2.7
   Alpha-D-Ribose 1-phosphate ⇌ Alpha-D-Ribose 5-phosphate  (cytosol)
   Genes: BLT54_RS06200 or BLT54_RS12745

90. Ribose 5-phosphate phosphatase
   H2O + Alpha-D-Ribose 5-phosphate → Phosphate + D-Ribose  (cytosol)
   Genes: BLT54_RS08890

91. Ribokinase, EC 2.7.1.15
   ATP + D-Ribose → ADP + H+ + Alpha-D-Ribose 5-phosphate  (cytosol)
   Genes: BLT54_RS00055 or BLT54_RS08045 or BLT54_RS09630

92. Sucrose hydrolyzing enzyme, EC 3.2.1.48
   H2O + Sucrose → D-Fructose + D-Glucose  (cytosol)
   Genes: WP_074641405.1 or cobU

93. UDPglucose 4-epimerase, EC 5.1.3.2
   UDPglucose ⇌ UDPgalactose  (cytosol)
   Genes: BLT54_RS04780 or galE or BLT54_RS11745 or BLT54_RS11755 or BLT54_RS17955

94. Xylose isomerase, EC 5.3.1.5
   D-Xylose ⇌ D-Xylulose  (cytosol)
   Genes: xylA

95. Xylulokinase, EC 2.7.1.17
   ATP + D-Xylulose → ADP + H+ + D-Xylulose 5-phosphate  (cytosol)
   Genes: xylB or BLT54_RS15160

96. Gamma-glutamyl-gamma aminobutyric acid dehydrogenase, EC 1.2.1.-
   Gamma-glutamyl-gamma-butyraldehyde + H2O + NADP+ ⇌ Gamma-glutamyl-gamma aminobutyric acid + 2 H+ + NADPH  (cytosol)
   Genes: WP_074645449.1

97. Gamma-glutamyl-gamma-aminobutyric acid hydrolase, EC 3.5.1.94
   Gamma-glutamyl-gamma aminobutyric acid + H2O → 4-Aminobutanoate + L-Glutamate  (cytosol)
   Genes: WP_083351699.1

98. Gamma glutamyl putrescine synthase, EC 6.3.1.11
   ATP + L-Glutamate + Putrescine → ADP + Gamma-glutamyl-putrescine + H+ + Phosphate  (cytosol)
   Genes: BLT54_RS13625

99. Gamma glutamyl putrescine oxidase
   Gamma-glutamyl-putrescine + H2O + O2 → Gamma-glutamyl-gamma-butyraldehyde + Hydrogen peroxide + Ammonium  (cytosol)
   Genes: BLT54_RS13620

Subsystem: Alternate Carbon Metabolism